Transferases: glycosyltransferases (EC 2.4) in the metabolic network seed_Seed208964_1 of Pseudomonas aeruginosa (strain ATCC 15692 / DSM 22644 / CIP 104116 / JCM 14847 / LMG 12228 / 1C / PRS 101 / PAO1)

- RXN0-5118.c (rxn08710): ADP-L-glycero-beta-D-manno-heptose + alpha-Kdo-(2->4)-alpha-Kdo-(2->6)-lipid A (E. coli) <=> ADP + H(+) + L-alpha-D-Hep-(1->5)-[alpha-Kdo-(2->4)]-alpha-Kdo-(2->6)-lipid A (E. coli) [cytoplasm]. Genes: peg.5008. EC 2.4.99.23
- Nicotinate-nucleotide:dimethylbenzimidazole phospho-D-ribosyltransferase (rxn02897): nicotinate beta-D-ribonucleotide + 5,6-dimethylbenzimidazole <=> alpha-ribazole 5'-phosphate + H(+) + nicotinate [cytoplasm]. Genes: peg.1280. EC 2.4.2.21
- inosine:phosphate alpha-D-ribosyltransferase (rxn01358): alpha-D-ribose 1-phosphate + hypoxanthine <=> inosine + phosphate [cytoplasm]. Genes: peg.313. EC 2.4.2.1, 2.4.2.28
- Adenosine:phosphate alpha-D-ribosyltransferase (rxn01138): alpha-D-ribose 1-phosphate + adenine <=> adenosine + phosphate [cytoplasm]. Genes: peg.313. EC 2.4.2.1, 2.4.2.28
- glycogen synthase (ADPGlc) (rxn08615): ADP + Glycogen <=> ADP-alpha-D-glucose + glycogen(n-1) [cytoplasm]. Genes: peg.2165. EC 2.4.1.21
- GMP:diphosphate 5-phospho-alpha-D-ribosyltransferase (rxn00915): 5-phospho-alpha-D-ribose 1-diphosphate + guanine => GMP + diphosphate [cytoplasm]. Genes: peg.4644. EC 2.4.2.8, 2.4.2.22
- IMP:diphosphate phospho-D-ribosyltransferase (rxn00836): 5-phospho-alpha-D-ribose 1-diphosphate + hypoxanthine => IMP + diphosphate [cytoplasm]. Genes: peg.4644. EC 2.4.2.8
- UDP-2,3-bis(3-hydroxytetradecanoyl)glucosamine:2,3-bis-(3-hydroxytetradecanoyl)-alpha-D-glucosaminyl-1-phosphate 2,3-bis(3-hydroxytetradecanoyl)-glucosaminyltransferase (rxn03159): UDP + lipid A disaccharide (E. coli) + H(+) <=> UDP-2-N,3-O-bis[(3R)-3-hydroxytetradecanoyl]-alpha-D-glucosamine + 2-N,3-O-bis[(3R)-3-hydroxytetradecanoyl]-alpha-D-glucosaminyl 1-phosphate [cytoplasm]. Genes: peg.3643. EC 2.4.1.182
- Deoxyadenosine:orthophosphate ribosyltransferase (rxn01859): 2-deoxy-alpha-D-ribose 1-phosphate + adenine <=> 2'-deoxyadenosine + phosphate [cytoplasm]. Genes: peg.313. EC 2.4.2.1
- guanosine:phosphate alpha-D-ribosyltransferase (rxn01548): alpha-D-ribose 1-phosphate + guanine <=> guanosine + phosphate [cytoplasm]. Genes: peg.313. EC 2.4.2.1
- Deoxyguanosine:orthophosphate ribosyltransferase (rxn01446): 2-deoxy-alpha-D-ribose 1-phosphate + guanine <=> 2'-deoxyguanosine + phosphate [cytoplasm]. Genes: peg.313. EC 2.4.2.1
- Deoxyinosine:orthophosphate ribosyltransferase (rxn01985): 2-deoxy-alpha-D-ribose 1-phosphate + hypoxanthine <=> 2'-deoxyinosine + phosphate [cytoplasm]. Genes: peg.313. EC 2.4.2.1
- 1-(5-phospho-D-ribosyl)-ATP:diphosphate phospho-alpha-D-ribosyl-transferase (rxn00789): 5-phospho-alpha-D-ribose 1-diphosphate + ATP => diphosphate + 1-(5-phospho-beta-D-ribosyl)-ATP [cytoplasm]. Genes: peg.4449 and peg.4936. EC 2.4.2.17
- 5-phosphoribosylamine:diphosphate phospho-alpha-D-ribosyltransferase (glutamate-amidating) (rxn00790): 5-phospho-alpha-D-ribose 1-diphosphate + L-glutamine + H2O => diphosphate + 5-phospho-beta-D-ribosylamine + L-glutamate [cytoplasm]. Genes: peg.3108. EC 2.4.2.14
- S-methyl-5'-thioadenosine:phosphate S-methyl-5-thio-alpha-D-ribosyl-transferase (rxn01022): S-methyl-5'-thioadenosine + phosphate <=> 5-(methylsulfanyl)-alpha-D-ribose 1-phosphate + adenine [cytoplasm]. Genes: peg.3004. EC 2.4.2.28
- Nicotinate D-ribonucleotide:diphosphate phosphoribosyltransferase (rxn01265): nicotinate beta-D-ribonucleotide + diphosphate <=> 5-phospho-alpha-D-ribose 1-diphosphate + H(+) + nicotinate [cytoplasm]. Genes: peg.4916 or peg.4376. EC 2.4.2.11
- Nicotinate-nucleotide:pyrophosphate phosphoribosyltransferase (carboxylating) (rxn02402): 5-phospho-alpha-D-ribose 1-diphosphate + 2 H(+) + quinolinate => nicotinate beta-D-ribonucleotide + diphosphate + CO2 [cytoplasm]. Genes: peg.4524. EC 2.4.2.19
- Nicotinate D-ribonucleoside:orthophosphate ribosyltransferase (rxn01647): beta-D-ribosylnicotinate + phosphate <=> alpha-D-ribose 1-phosphate + H(+) + nicotinate [cytoplasm]. Genes: peg.313. EC 2.4.2.1
- Orotidine-5'-phosphate:diphosphate phospho-alpha-D-ribosyl-transferase (rxn01362): 5-phospho-alpha-D-ribose 1-diphosphate + orotate => orotidine 5'-phosphate + diphosphate [cytoplasm]. Genes: peg.5328. EC 2.4.2.10
- N-Ribosylnicotinamide:orthophosphate ribosyltransferase (rxn01646): beta-nicotinamide D-riboside + phosphate <=> alpha-D-ribose 1-phosphate + H(+) + nicotinamide [cytoplasm]. Genes: peg.313. EC 2.4.2.1
- Xanthosine:orthophosphate ribosyltransferase (rxn01649): alpha-D-ribose 1-phosphate + xanthine <=> xanthosine + phosphate [cytoplasm]. Genes: peg.313. EC 2.4.2.1
- XMP:pyrophosphate phosphoribosyltransferase (rxn01544): 5-phospho-alpha-D-ribose 1-diphosphate + xanthine => XMP + diphosphate [cytoplasm]. Genes: peg.4644 or peg.5295. EC 2.4.2.22
- AMP:diphosphate phospho-D-ribosyltransferase (rxn00139): 5-phospho-alpha-D-ribose 1-diphosphate + adenine => diphosphate + AMP [cytoplasm]. Genes: peg.1544. EC 2.4.2.7
- N-(5-Phospho-D-ribosyl)anthranilate:pyrophosphate phosphoribosyl-transferase (rxn00791): 5-phospho-alpha-D-ribose 1-diphosphate + anthranilate => diphosphate + N-(5-phospho-beta-D-ribosyl)anthranilate [cytoplasm]. Genes: peg.651. EC 2.4.2.18
- CMP-3-deoxy-D-manno-oct-2-ulosonate:lipid IVA 3-deoxy-D-manno-oct-2-ulosonate transferase (rxn03182): alpha-Kdo-(2->6)-lipid IVA (E. coli) + CMP + H(+) <=> CMP-3-deoxy-beta-D-manno-octulosonate + lipid IVA (E. coli) [cytoplasm]. Genes: peg.4985. EC 2.4.99.12
- CMP-3-deoxy-D-manno-oct-2-ulosonate:(KDO)-lipid IVA 3-deoxy-D-manno-oct-2-ulosonate transferase (rxn03439): alpha-Kdo-(2->6)-lipid IVA (E. coli) + CMP-3-deoxy-beta-D-manno-octulosonate <=> CMP + alpha-Kdo-(2->4)-alpha-Kdo-(2->6)-lipid IVA (E. coli) + H(+) [cytoplasm]. Genes: peg.4985. EC 2.4.99.13
- thymidine:phosphate deoxy-alpha-D-ribosyltransferase (rxn01146): 2-deoxy-alpha-D-ribose 1-phosphate + Thymine <=> thymidine + phosphate [cytoplasm]. Genes: peg.4523. EC 2.4.2.2, 2.4.2.4
- UDP-N-acetyl-D-glucosamine:N-acetyl-alpha-D-muramyl(oyl-L-Ala-gamma-D-Glu-L-Lys-D-Ala-D-Ala)-diphosphoundecaprenol 4-beta-N-acetylglucosaminlytransferase (rxn03933): UDP + beta-D-GlcNAc-(1->4)-Mur2Ac(oyl-L-Ala-gamma-D-Glu-L-Lys-D-Ala-D-Ala)-di-trans,octa-cis-undecaprenyl diphosphate + H(+) <=> UDP-N-acetyl-alpha-D-glucosamine + Mur2Ac(oyl-L-Ala-gamma-D-Glu-L-Lys-D-Ala-D-Ala)-di-trans,octa-cis-undecaprenyl diphosphate [cytoplasm]. Genes: peg.4412. EC 2.4.1.227
- UDP-N-acetyl-D-glucosamine:undecaprenyl-diphospho-N-acetylmuramoyl-L-alanyl-gamma-D-glutamyl-meso-2,6-diaminopimeloyl-D-alanyl-D-alanine 4-beta-N-acetylglucosaminlytransferase (rxn03408): UDP + di-trans,octa-cis-undecaprenyl diphospho-[N-acetyl-alpha-D-glucosaminyl-(1->4)]-N-acetyl-alpha-D-muramoyl-L-alanyl-D-glutamyl-meso-2,6-diaminopimeloyl-D-alanyl-D-alanine + H(+) <=> UDP-N-acetyl-alpha-D-glucosamine + di-trans,octa-cis-undecaprenyl diphospho-N-acetyl-alpha-D-muramoyl-L-alanyl-D-glutamyl-meso-2,6-diaminopimeloyl-D-alanyl-D-alanine [cytoplasm]. Genes: peg.4412. EC 2.4.1.227
- Amylomaltase (maltohexaose) (rxn08129): alpha-maltoheptaose + D-glucose <=> alpha-maltohexaose + D-maltose [cytoplasm]. Genes: peg.2163. EC 2.4.1.25
- deoxyuridine:orthophosphate 2-deoxy-D-ribosyltransferase (rxn01799): 2-deoxy-alpha-D-ribose 1-phosphate + Uracil <=> 2'-deoxyuridine + phosphate [cytoplasm]. Genes: peg.313. EC 2.4.2.1, 2.4.2.3, 2.4.2.4
- Amylomaltase (maltotriose) (rxn08126): D-glucose + alpha-maltotetraose <=> D-maltose + alpha-maltotriose [cytoplasm]. Genes: peg.2163. EC 2.4.1.25
- Amylomaltase (maltotetraose) (rxn08127): alpha-maltopentaose + D-glucose <=> D-maltose + alpha-maltotetraose [cytoplasm]. Genes: peg.2163. EC 2.4.1.25
- Amylomaltase (maltopentaose) (rxn08128): alpha-maltopentaose + D-maltose <=> alpha-maltohexaose + D-glucose [cytoplasm]. Genes: peg.2163. EC 2.4.1.25
- UMP:diphosphate phospho-alpha-D-ribosyltransferase (rxn00711): 5-phospho-alpha-D-ribose 1-diphosphate + Uracil => diphosphate + UMP [cytoplasm]. Genes: peg.4645. EC 2.4.2.9
